A KEGG organism pathway
Organism: Chlamydia caviae (Prokaryotes > Bacteria > Chlamydiota > Chlamydia)
The steps and any description are KEGG's general ones. This genome's genes are matched to them by orthology.

Genes
* CCA_00994: 5-formyltetrahydrofolate cyclo-ligase, putative [K01934; EC 6.3.3.2]
* folA (CCA_00998): dihydrofolate reductase [K00287; EC 1.5.1.3]
* glyA (CCA_00224): serine hydroxymethyltransferase [K00600; EC 2.1.2.1]

This pathway is Folate transport and metabolism - Chlamydia caviae.
KEGG pathway cca04981
Class: Organismal Systems > Digestive system
